Urea cycle in Adlercreutzia muris DSM 29508
Subsystem of AGORA2 Adlercreutzia muris DSM 29508, a genome-scale metabolic model of Adlercreutzia muris DSM 29508, version 2.01. It holds 5 reactions and 6 genes.

- Acetyl-CoA + L-glutamate → N-acetyl-L-glutamate(2-) + Coenzyme A + proton in the cytosol. N-acetylglutamate synthase (EC 2.3.1.1), encoded by Adlercreutzia_muris_DSM_29508.RAST.CDS.192. MetaNetX MNXR30582.
- 2-acetamido-5-oxopentanoate + Nicotinamide adenine dinucleotide phosphate + hydrogenphosphate ⇌ N-acetyl-L-gamma-glutamyl phosphate(3-) + proton + Nicotinamide adenine dinucleotide phosphate - reduced in the cytosol. N-acetyl-g-glutamyl-phosphate reductase (EC 1.2.1.38), encoded by Adlercreutzia_muris_DSM_29508.RAST.CDS.193. MetaNetX MNXR571.
- L-Glutamate 5-semialdehyde → 1-Pyrroline-5-carboxylate + Water + proton in the cytosol. L-Glutamate 5-Semialdehyde Dehydratase (Spontaneous), no gene assigned. Rhea 28237; KEGG R03314; MetaNetX MNXR99897.
- Carbamoyl phosphate + Ornithine ⇌ L-citrulline + proton + hydrogenphosphate in the cytosol. ornithine carbamoyltransferase (EC 2.1.3.3), encoded by Adlercreutzia_muris_DSM_29508.RAST.CDS.546 or Adlercreutzia_muris_DSM_29508.RAST.CDS.1566 or Adlercreutzia_muris_DSM_29508.RAST.CDS.1680 or Adlercreutzia_muris_DSM_29508.RAST.CDS.1664. MetaNetX MNXR51003.
- proton + Ornithine → Carbon dioxide + Putrescine in the cytosol. Ornithine Decarboxylase (EC 4.1.1.17), no gene assigned. Rhea 22967; KEGG R00670; MetaNetX MNXR102209.

Genes: Adlercreutzia_muris_DSM_29508.RAST.CDS.192, Adlercreutzia_muris_DSM_29508.RAST.CDS.193, Adlercreutzia_muris_DSM_29508.RAST.CDS.546, Adlercreutzia_muris_DSM_29508.RAST.CDS.1566, Adlercreutzia_muris_DSM_29508.RAST.CDS.1680, Adlercreutzia_muris_DSM_29508.RAST.CDS.1664